Non-homologous end-joining - Nymphalis io (European peacock)
KEGG pathway niq03450
Organism: Nymphalis io (European peacock) (Eukaryotes > Animals > Insects > Lepidoptera)
Derived from the reference map by orthology, which does not show that the pathway is active here.
Only part of this genome's gene assignments is listed here.
Class: Genetic Information Processing > Replication and repair

Genes:
* Fen1 (126777085): flap endonuclease 1 [K04799; EC 3.1.-.-]
* mre11 (126781585): double-strand break repair protein MRE11 [K10865]
* rad50 (126773743): DNA repair protein RAD50 [K10866; EC 3.6.-.-]
* 126771594: ATP-dependent DNA helicase 2 subunit 2 [K10885]
